Polycomb repressive complex - Emiliania huxleyi
KEGG pathway ehx03083
Organism: Emiliania huxleyi (Eukaryotes > Protists > other Eukaryota > Haptophyta)
The steps and any description are KEGG's general ones. This genome's genes are matched to them by orthology.
Class: Genetic Information Processing > Chromosome

[Genes]
  EMIHUDRAFT_119393: hypothetical protein [K09667; EC 2.4.1.255]
  EMIHUDRAFT_216824: hypothetical protein [K09667; EC 2.4.1.255]
  EMIHUDRAFT_466456: hypothetical protein [K09667; EC 2.4.1.255]
  EMIHUDRAFT_459230: hypothetical protein [K10695; EC 2.3.2.27]
  EMIHUDRAFT_444197: hypothetical protein [K06689; EC 2.3.2.23]
  EMIHUDRAFT_458065: hypothetical protein [K06689; EC 2.3.2.23]
  EMIHUDRAFT_434598: hypothetical protein [K03094]
  EMIHUDRAFT_102911: hypothetical protein [K11838; EC 3.4.19.12]
  EMIHUDRAFT_117663: hypothetical protein [K11838; EC 3.4.19.12]
  EMIHUDRAFT_441425: hypothetical protein [K11838; EC 3.4.19.12]
  EMIHUDRAFT_426064: hypothetical protein [K03115]
  EMIHUDRAFT_72817: hypothetical protein [K03115]
  EMIHUDRAFT_73613: hypothetical protein [K03115]
  EMIHUDRAFT_452725: hypothetical protein [K11805]
  EMIHUDRAFT_459986: hypothetical protein [K11805]
  EMIHUDRAFT_214684: hypothetical protein [K14827]
  EMIHUDRAFT_469732: hypothetical protein [K04498; EC 2.3.1.48]
  EMIHUDRAFT_233228: hypothetical protein [K14963]
  EMIHUDRAFT_416720: hypothetical protein [K14963]
  EMIHUDRAFT_350223: histone deacetylase RpdA/Rpd3 [K06067; EC 3.5.1.98]
  EMIHUDRAFT_419321: hypothetical protein [K06067; EC 3.5.1.98]
  EMIHUDRAFT_448297: histone deacetylase 1 [K06067; EC 3.5.1.98]
  EMIHUDRAFT_453147: histone deacetylase 1 [K06067; EC 3.5.1.98]
  EMIHUDRAFT_460301: hypothetical protein [K06067; EC 3.5.1.98]
  EMIHUDRAFT_464061: histone deacetylase 1 [K06067; EC 3.5.1.98]
  EMIHUDRAFT_63782: DNA-lyase [K06067; EC 3.5.1.98]
